One subsystem of 131111.13 (emmamglass/PATHGENN), a genome-scale metabolic model of Schaalia turicensis: 12 reactions and 11 genes.
The model file names no subsystems; reactions are grouped by the subsystem or pathway that their identifiers have in BiGG, VMH, KEGG or MetaCyc, so a group may be only a fragment of its pathway.
Identifiers like tna:CTN_1679 are KEGG genes, often of other species, which seem to stand in for this genome's matching genes.

- UDP-glucose + D-Galactose 1-phosphate ⇌ UDP-galactose + Glucose-1-phosphate in the cytosol. UDPglucose:alpha-D-galactose-1-phosphate uridylyltransferase (EC 2.7.7.12), encoded by tna:CTN_1679.
- UDP-glucose ⇌ UDP-galactose in the cytosol. 4-epimerase (EC 5.1.3.2), encoded by cai:Caci_0994 or amy:ADJ76_01305 or amy:ADJ76_05295.
- UDP-galactose ⇌ UDP-D-galacto-1,4-furanose in the cytosol. UDP-D-galactopyranose furanomutase (EC 5.4.99.9), encoded by soo:FBF35_04500.
- Stachyose + H2O ⇌ Manninotriose + D-Fructose in the cytosol. Stachyose Fructohydrolase (EC 3.2.1.26), encoded by soo:FBF35_02355.
- H2O + Sucrose ⇌ D-Fructose + ALPHA-D-GLUCOSE in the cytosol. Sucrose Alpha-Glucohydrolase (EC 3.2.1.10, 3.2.1.20, 3.2.1.26), encoded by soo:FBF35_02355 or tpy:CQ11_05555 or acq:AM609_07580.
- Melitose + H2O ⇌ Melibiose + D-Fructose in the cytosol. Raffinose Fructohydrolase (EC 3.2.1.26), encoded by soo:FBF35_02355.
- beta-Lactose + H2O ⇌ beta D-Galactose + ALPHA-D-GLUCOSE in the cytosol. Lactose galactohydrolase (EC 3.2.1.108), encoded by alus:STSP2_02529.
- H2O + O2 + Galactose → D-Galactonate + H2O2 + H+ in the cytosol. Galactose Oxidase (EC 1.1.3.9), encoded by pbh:AAW51_0804.
- D-Tagatose 6-phosphate + CTP ⇌ D-Tagatose 1,6-biphosphate + H+ + CDP in the cytosol. CTP:D-Tagatose 6-phosphate 1-phosphotransferase (EC 2.7.1.11), encoded by soo:FBF35_08280.
- ITP + D-Tagatose 6-phosphate ⇌ H+ + IDP + D-Tagatose 1,6-biphosphate in the cytosol. ITP:D-Tagatose 6-phosphate 1-phosphotransferase (EC 2.7.1.11), encoded by soo:FBF35_08280.
- UTP + D-Tagatose 6-phosphate ⇌ UDP + H+ + D-Tagatose 1,6-biphosphate in the cytosol. UTP:D-Tagatose 6-phosphate 1-phosphotransferase (EC 2.7.1.11), encoded by soo:FBF35_08280.
- ATP + D-Tagatose 6-phosphate ⇌ ADP + H+ + D-Tagatose 1,6-biphosphate in the cytosol. ATP:D-tagatose-6-phosphate 1-phosphotransferase (EC 2.7.1.11, 2.7.1.144, 2.7.1.56), encoded by soo:FBF35_08280.

Genes: tna:CTN_1679, soo:FBF35_02355, tpy:CQ11_05555, acq:AM609_07580, alus:STSP2_02529, cai:Caci_0994, amy:ADJ76_01305, amy:ADJ76_05295, soo:FBF35_04500, pbh:AAW51_0804, soo:FBF35_08280

Subsystem: Galactose metabolism